MapMan bin: Multi-process regulation
Species: Solanum lycopersicum
Database: MapMan bin assignment (MapMan store resource 539)
Identifier: 27
Child terms with annotated genes: Multi-process regulation > circadian clock system (38); Multi-process regulation > TOR (Target Of Rapamycin) signalling (12); Multi-process regulation > UPR (Unfolded Protein Response) signalling (14); Multi-process regulation > RAM (Regulation of Ace2 and Morphogenesis) signalling (17); Multi-process regulation > ppGpp (hyperphosphorylated guanylate) signalling (4); Multi-process regulation > YDA-MAPK signalling module (7); Multi-process regulation > retrograde signalling (9); Multi-process regulation > Programmed Cell Death (PCD) system (44); Multi-process regulation > SnRK1-kinase regulatory system (29); Multi-process regulation > 14-3-3 regulatory system (13); Multi-process regulation > ROP-GTPase regulatory system (70); Multi-process regulation > phosphatidylinositol and inositol phosphate system (102); Multi-process regulation > pyrophosphate homeostasis (12); Multi-process regulation > calcium-dependent signalling (131); Multi-process regulation > G-protein-dependent signalling (13)

Multi-process regulation > circadian clock system (38):
- LOC101257597 (protein TIME FOR COFFEE)
- LOC101259425 (two-component response regulator-like APRR1)
- Solyc06g069690
- LOC101267898 (protein EARLY FLOWERING 4)
- Solyc02g094290
- Solyc04g049670
- LOC101268174 (protein EARLY FLOWERING 3)
- Solyc04g009050
- LOC101261662 (protein LATE ELONGATED HYPOCOTYL)
- LOC101262866 (two-component response regulator-like APRR5)
- Solyc06g051680
- LOC100316888 (ELF4-like protein)
- Solyc06g005680
- LOC101264785 (protein EARLY FLOWERING 4-like)
- LOC101259846 (protein REVEILLE 6)
- TCP14 (TCP transcription factor 14)
- LOC101244814 (protein XAP5 CIRCADIAN TIMEKEEPER)
- LOC100736459 (transcription factor TCP18-like)
- LNK1 (protein LNK1)
- LOC101260134 (WD repeat-containing protein LWD1)
- Solyc01g098460
- Solyc03g111330
- LOC101253889 (cold-regulated protein 27)
- LOC101250283 (two-component response regulator-like APRR5)
- Solyc06g076960
- LOC101264074 (cold-regulated protein 28)
- Solyc03g026000
- LOC101251726 (cold-regulated protein 28)
- LOC101245619 (protein EARLY FLOWERING 3-like)
- PCL1 (transcription factor PCL1)
- TCP15 (TCP transcription factor 15)
- LOC101253545 (protein REVEILLE 8)
- Solyc06g062480
- LOC101267430 (protein EARLY FLOWERING 3)
- LOC101245795 (uncharacterized LOC101245795)
- LOC101256688 (protein ELF4-LIKE 3)
- ARS1 (R1-MYB type transcription factor ARS1)
- LOC101249224 (two-component response regulator-like PRR73)

Multi-process regulation > TOR (Target Of Rapamycin) signalling (12):
LOC101261471, Solyc10g076260, LOC101259295, LOC101245740, LOC101252563, LOC101246352, LOC101246173, LOC101258853, Solyc03g111640, LOC101256273, LOC101267441, LOC101258340

Multi-process regulation > UPR (Unfolded Protein Response) signalling (14):
LOC101262583, LOC101254945, LOC101245758, LOC104648988, Solyc04g056460, LOC101252708, LOC101255245, LOC101246514, LOC101267040, LOC104646034, LOC101254641, LOC101247955, LOC101263702, LOC101254520

Multi-process regulation > RAM (Regulation of Ace2 and Morphogenesis) signalling (17):
LOC101264305 LOC101254034 LOC101246404 LOC101248878 Solyc03g046450 LOC101264973 LOC101253125 LOC101267610 Solyc02g089370 LOC101264421 LOC101252703 LOC101253582 LOC101260752 LOC101254611 LOC101258427 LOC101251015 LOC101263886

Multi-process regulation > ppGpp (hyperphosphorylated guanylate) signalling (4):
- LOC101266068 (putative GTP diphosphokinase RSH1, chloroplastic)
- LOC101253322 (putative GTP diphosphokinase RSH1, chloroplastic)
- LOC101251456 (probable GTP diphosphokinase RSH2, chloroplastic)
- LOC101250287 (probable GTP diphosphokinase CRSH, chloroplastic)

Multi-process regulation > YDA-MAPK signalling module (7):
- MKK2 (MAPKK)
- mpka1;1 (Mitogen-activated protein kinase)
- MPK3 (mitogen-activated protein kinase 3)
- MPK2 (mitogen-activated protein kinase 2)
- LOC101258826 (mitogen-activated protein kinase kinase kinase YODA-like)
- LOC101255020 (mitogen-activated protein kinase kinase kinase YODA)
- Solyc06g036080

Multi-process regulation > retrograde signalling (9):
- LOC101254819 (inactive poly [ADP-ribose] polymerase RCD1)
- LOC101256097 (inactive poly [ADP-ribose] polymerase RCD1-like)
- LOC101260636 (NAC domain-containing protein 17-like)
- LOC101265032 (pentatricopeptide repeat-containing protein GUN1, chloroplastic)
- LOC101265942 (inactive poly [ADP-ribose] polymerase RCD1)
- LOC101267407 (3'(2'),5'-bisphosphate nucleotidase 1)
- Solyc03g095973
- Solyc03g095977
- SRN1 (stress-related NAC1)

Multi-process regulation > Programmed Cell Death (PCD) system (44):
- BI-1 (Bax inhibitor)
- LOC101247964 (metacaspase-1-like)
- LOC101247995 (metacaspase-1)
- LOC101248737 (uncharacterized LOC101248737)
- LOC101249016 (metacaspase-1)
- LOC101249850 (MACPF domain-containing protein CAD1-like)
- LOC101253914 (uncharacterized LOC101253914)
- LOC101254549 (MACPF domain-containing protein CAD1)
- LOC101256055 (MACPF domain-containing protein CAD1)
- LOC101256960 (uncharacterized LOC101256960)
- LOC101258317 (metacaspase-9)
- LOC101259504 (MACPF domain-containing protein NSL1)
- LOC101260875 (metacaspase-3-like)
- LOC101264226 (protein BONZAI 1)
- LOC101265799 (protein LSD1)
- LOC101265990 (DNA-binding protein)
- LOC101266147 (GSH-induced LITAF domain protein)
- LOC101267596 (protein BONZAI 1-like)
- LOC101268763 (metacaspase-1-like)
- LOC104648907 (bax inhibitor 1-like)
- LOL1 (protein LOL1)
- MCA1 (metacaspase 1)
- MCA2 (metacaspase 2)
- Solyc01g091590
- Solyc03g071710
- Solyc04g054170
- Solyc04g081670
- Solyc04g082710
- Solyc08g065520
- Solyc08g065530
- Solyc08g065580
- Solyc08g065590
- Solyc08g065690
- Solyc08g065710
- Solyc08g065740
- Solyc08g065750
- Solyc11g007860
- Solyc12g094700
- VPE1 (vacuolar processing enzyme VPE1)
- VPE2 (vacuolar processing enzyme VPE2)
- VPE3 (vacuolar processing enzyme VPE3)
- VPE4 (vacuolar processing enzyme VPE4)
- VPE5 (vacuolar processing enzyme VPE5)
- VPE7 (vacuolar processing enzyme VPE7)

Multi-process regulation > SnRK1-kinase regulatory system (29):
- Solyc06g150124
- Solyc06g010260
- LOC101267225 (FCS-Like Zinc finger 5-like)
- Solyc01g066570
- LOC101245800 (sucrose nonfermenting 4-like protein)
- LOC543870 (SNF1-related protein kinase)
- Solyc03g123460
- GAL83 (SNF1 kinase complex anchoring protein)
- LOC101254717 (FCS-Like Zinc finger 10-like)
- LOC101257280 (FCS-Like Zinc finger 14)
- Solyc03g120210
- Sip1 (SNF1-related kinase complex anchoring protein SIP1)
- LOC101255080 (SNF1-related protein kinase regulatory subunit beta-3)
- Solyc03g120220
- LOC101247367 (FCS-Like Zinc finger 8)
- Solyc06g061010
- LOC101262200 (SNF1-related protein kinase regulatory subunit gamma-1)
- LOC101251498 (SNF1-related protein kinase regulatory subunit gamma-1-like)
- SNF1 (SNF1 protein)
- LOC101055581 (Tau1)
- LOC101055582 (Tau2)
- LOC101250672 (uncharacterized LOC101250672)
- LOC101267445 (sucrose nonfermenting 4-like protein)
- LOC101247342 (FCS-Like Zinc finger 13)
- LOC101248137 (uncharacterized LOC101248137)
- Solyc08g077480
- LOC101261201 (FCS-Like Zinc finger 14-like)
- LOC101243974 (sucrose nonfermenting 4-like protein)
- LOC101246821 (FCS-Like Zinc finger 5)

Multi-process regulation > 14-3-3 regulatory system (13):
- TFT1 (14-3-3 protein 1)
- LOC101257398 (14-3-3-like protein GF14 iota)
- tft4 (14-3-3 protein)
- Solyc04g074230
- Solyc04g076060
- LOC101247195 (14-3-3 protein 2-like)
- tft9 (14-3-3 protein 9)
- Solyc11g010200
- LOC101255667 (14-3-3-like protein)
- LOC543565 (14-3-3 family protein)
- Solyc04g074510
- Solyc05g012420
- tft8 (14-3-3 protein 8)

Multi-process regulation > ROP-GTPase regulatory system (70):
- KPP (pollen-specific kinase partner protein)
- LOC101243801 (uncharacterized LOC101243801)
- LOC101243824 (receptor-like cytosolic serine/threonine-protein kinase RBK2)
- LOC101244348 (rac-like GTP-binding protein RHO1)
- LOC101245112 (interactor of constitutive active ROPs 3)
- LOC101245542 (rho GTPase-activating protein REN1)
- LOC101245822 (uncharacterized LOC101245822)
- LOC101246097 (uncharacterized LOC101246097)
- LOC101248400 (rop guanine nucleotide exchange factor 12)
- LOC101249460 (rho GDP-dissociation inhibitor 1)
- LOC101249491 (rho GDP-dissociation inhibitor 1)
- LOC101249607 (interactor of constitutive active ROPs 3)
- LOC101249771 (rop guanine nucleotide exchange factor 1)
- LOC101250066 (rop guanine nucleotide exchange factor 7)
- LOC101250317 (rac-like GTP-binding protein ARAC7)
- LOC101250330 (rho GTPase-activating protein 5-like)
- LOC101250544 (CRIB domain-containing protein RIC10-like)
- LOC101250798 (uncharacterized LOC101250798)
- LOC101251031 (rac-like GTP-binding protein 5)
- LOC101251636 (interactor of constitutive active ROPs 2, chloroplastic-like)
- LOC101251652 (rop guanine nucleotide exchange factor 9)
- LOC101252165 (rac-like GTP-binding protein 3)
- LOC101252286 (uncharacterized LOC101252286)
- LOC101253160 (rac-like GTP-binding protein ARAC7)
- LOC101253442 (BAC19.5)
- LOC101254357 (rac-like GTP-binding protein ARAC1)
- LOC101255634 (CRIB domain-containing protein RIC10)
- LOC101255861 (CRIB domain-containing protein RIC11-like)
- LOC101255915 (interactor of constitutive active ROPs 2, chloroplastic)
- LOC101255922 (rop guanine nucleotide exchange factor 3)
- LOC101256148 (CRIB domain-containing protein RIC4-like)
- LOC101256241 (rho GDP-dissociation inhibitor 1)
- LOC101256270 (rho GDP-dissociation inhibitor 1-like)
- LOC101256279 (uncharacterized LOC101256279)
- LOC101256509 (rop guanine nucleotide exchange factor 14)
- LOC101259003 (uncharacterized LOC101259003)
- LOC101259699 (CRIB domain-containing protein RIC10)
- LOC101260369 (rho GTPase-activating protein 7-like)
- LOC101260516 (uncharacterized LOC101260516)
- LOC101260985 (protein CELLULOSE SYNTHASE INTERACTIVE 1-like)
- LOC101260991 (rho GTPase-activating protein 7)
- LOC101261404 (rho GDP-dissociation inhibitor 1)
- LOC101262176 (rho GTPase-activating protein 5)
- LOC101263279 (receptor-like serine/threonine-protein kinase NCRK)
- LOC101263756 (rho GTPase-activating protein 2)
- LOC101263759 (Rho GTPase activating protein 2)
- LOC101265031 (CRIB domain-containing protein RIC6-like)
- LOC101265279 (receptor-like cytosolic serine/threonine-protein kinase RBK2)
- LOC101265650 (receptor-like cytosolic serine/threonine-protein kinase RBK2)
- LOC101265779 (rac-like GTP-binding protein 5)
- LOC101267384 (interactor of constitutive active ROPs 4)
- LOC101267907 (probable receptor-like serine/threonine-protein kinase At5g57670)
- LOC101268788 (rop guanine nucleotide exchange factor 7-like)
- LOC101268846 (pollen-specific kinase partner protein-like protein)
- LOC104645763 (ROP GTPases family protein)
- Solyc02g062140
- Solyc02g077400
- Solyc03g051920
- Solyc04g014410
- Solyc04g082110
- Solyc06g083800
- Solyc06g084450
- Solyc07g006620
- Solyc07g032730
- Solyc07g056650
- Solyc08g006550
- Solyc08g016050
- Solyc09g098425
- Solyc11g010730
- Solyc12g096220

Multi-process regulation > phosphatidylinositol and inositol phosphate system (102):
Solyc09g005690 LOC101250362 LOC101265122 Solyc12g019080 LOC543809 LOC101246431 LOC101262094 Solyc03g058960 Solyc11g013830 FKBP62a LOC101248349 LOC101255550 FKBP65 LOC101247600 LOC101265480 Solyc01g087440 5PT3 LOC101261230 LOC101259347 LOC101248015 LOC101249317 5PT4 LOC101255650 LOC101246342 Solyc11g043120
Solyc01g005090 Solyc04g050820 LOC101263310 Solyc09g055130 LOC101250591 Solyc12g088200 LOC101254534 Solyc12g042120 LOC100301923 LOC101257984 PLC7 LOC101254537 LOC101263796 LOC101264184 LOC101246219 LOC101248031 LOC101251739 FKBP62b LOC101261282 IMP3 LOC101248857 LOC101263661 Solyc09g072650 Solyc10g076580 LOC100301941
Solyc12g049540 LOC101247275 IMP1 LOC101260244 IPS Solyc06g051620 LOC101246905 LOC101254892 LOC101251565 Solyc10g078170 LOC100301919 LOC101255328 LOC100301920 LOC101253363 LOC101252196 Solyc04g007650 Solyc10g086320 LOC101262540 LOC101246912 LOC101247013 LOC101253551 Solyc10g080750 LOC101268595 IMP2 LOC101249681
LOC101258948 LOC101262819 LOC101252721 LOC101244087 LOC101256074 5PT2 LOC101257789 LOC101253180 LOC101262655 LOC100301921 LOC101254658 LOC101253609 LOC101260974 Solyc10g076590 LOC101265624 LOC101249803 Solyc11g022380 LOC101257767 Solyc09g082370 LOC101264727 LOC101258977 LOC101255438 5PT1 Solyc08g005985 Solyc12g096660
Solyc03g058950 LOC101255985

Multi-process regulation > pyrophosphate homeostasis (12):
- VP1 (pyrophosphate-energized vacuolar membrane proton pump 1)
- LOC101246569 (pyrophosphate-energized vacuolar membrane proton pump)
- LOC101264169 (soluble inorganic pyrophosphatase)
- LOC101253833 (soluble inorganic pyrophosphatase 6, chloroplastic)
- Solyc08g013680
- VP2 (pyrophosphate-energized vacuolar membrane proton pump 2)
- LOC101263674 (pyrophosphate-energized vacuolar membrane proton pump-like)
- LOC101264469 (soluble inorganic pyrophosphatase 6, chloroplastic)
- LOC101261420 (pyrophosphate-energized vacuolar membrane proton pump-like)
- LOC101258580 (soluble inorganic pyrophosphatase PPA1-like)
- LOC101249338 (soluble inorganic pyrophosphatase PPA1)
- LOC101266444 (soluble inorganic pyrophosphatase 4)

Multi-process regulation > calcium-dependent signalling (131):
LOC101262447, CaM1, LOC101251558, LOC101251639, LOC109120532, LOC101266458, Solyc04g081910, Solyc04g018110, LOC101256293, LOC101252935, Solyc11g071740, Solyc10g085450, Solyc04g006930, Solyc10g074740, CaM3, Solyc10g076900, LOC101264440, CIPK11, LOC101247430, LOC101244728, LOC101248823, LOC101249625, Solyc10g081740, Solyc11g044920, Solyc06g073830,
CaM2, LOC101251538, CBL10, Solyc12g009630, Solyc08g054570, LOC101247723, Solyc12g009570, LOC101260391, cpk1, LOC101256538, LOC101247097, LOC101261122, Solyc01g006730, Solyc06g150132, LOC101257476, LOC101256237, LOC101256827, LOC101265722, LOC101264555, LOC101243894, Solyc09g083090, Solyc12g055920, LOC101247547, LOC101250367, LOC101245711,
LOC101265949, Solyc06g068450, Solyc01g111040, CBL1, LOC101255959, LOC101244779, CIPK6, LOC101245247, LOC101258032, LOC101261579, LOC101262051, LOC101248263, LOC101244931, LOC101255379, LOC101245539, LOC101255701, LOC101265816, LOC101265432, LOC101258661, LOC101055527, LOC101268207, LOC112942008, LOC101268854, LOC101246189, LOC101253842,
LOC101249611, LOC101256200, CaM5, Solyc08g016800, LOC101253669, Solyc11g072270, LOC543942, LOC101259138, Solyc02g032820, Solyc12g005030, LOC101245018, Solyc01g105630, LOC101257694, LOC101244910, LOC101266882, LOC101252752, LOC101259941, LOC101252843, LOC101254823, LOC101249495, Solyc12g005040, LOC101254631, Solyc06g068960, LOC101260202, LOC101258333,
LOC101267202, Solyc01g112250, Solyc09g042660, LOC101248133, CaM6, LOC101260188, LOC101267131, Solyc06g065380, LOC101249692, LOC100316879, cbl, CDPK2, LOC101252553, CDPK1, Solyc06g050290, LOC101260223, LOC101249805, LOC101263840, CIPK2, LOC101243870, LOC101253712, Solyc10g079420, LOC101259992, LOC101264824, CBL2,
LOC112940015, LOC101244290, Solyc11g071750, Solyc02g065000, LOC101249955, LOC101260068

Multi-process regulation > G-protein-dependent signalling (13):
LOC101258203 LOC101252441 LOC101250038 Solyc08g005950 LOC101251007 LOC101259726 GPA1 Solyc03g097980 Solyc05g014160 LOC101260574 Solyc08g005310 Solyc08g061260 LOC101256539
